CTP biosynthesis via salvage pathway in Enterocloster lavalensis

Class: Pyrimidine metabolism. Proteins placed by automatic annotation (unreviewed entries).

Sub-pathway: CTP from cytidine
Step 1 of 3: uridine/cytidine kinase (EC 2.7.1.48). Genes: udk (SAMN05216313_11125, A0A1I0G9D1)
  uridine + ATP = UMP + ADP + H(+) [RHEA:16825]
  cytidine + ATP = CMP + ADP + H(+) [RHEA:24674]
